Organism: Halopseudomonas salegens. Proteins placed by automatic annotation (unreviewed entries).

Sub-pathway: L-leucine from 3-methyl-2-oxobutanoate
Step 1 of 4: 2-isopropylmalate synthase (EC 2.3.3.13). Genes: leuA (SAMN05216210_2432, A0A1H2GNL7), leuA (SAMN05216210_2569, A0A1H2GVA4)
  3-methyl-2-oxobutanoate + acetyl-CoA + H2O = (2S)-2-isopropylmalate + CoA + H(+) [RHEA:21524]
Step 2 of 4: 3-isopropylmalate dehydratase (EC 4.2.1.33). Genes: leuC (SAMN05216210_1222, A0A1H2F1T6), leuD (SAMN05216210_1223, A0A1H2F212)
  (2R,3S)-3-isopropylmalate = (2S)-2-isopropylmalate [RHEA:32287]
Step 3 of 4: 3-isopropylmalate dehydrogenase (EC 1.1.1.85). Genes: leuB (SAMN05216210_1224, A0A1H2F1X2)
  (2R,3S)-3-isopropylmalate + NAD(+) = 4-methyl-2-oxopentanoate + CO2 + NADH [RHEA:32271]
Step 4 of 4: branched-chain-amino-acid transaminase (EC 2.6.1.42). Genes: ilvE (SAMN05216210_0685, A0A1H2EG56)
  L-isoleucine + 2-oxoglutarate = (S)-3-methyl-2-oxopentanoate + L-glutamate [RHEA:24801]
  L-leucine + 2-oxoglutarate = 4-methyl-2-oxopentanoate + L-glutamate [RHEA:18321]
  L-valine + 2-oxoglutarate = 3-methyl-2-oxobutanoate + L-glutamate [RHEA:24813]

Pathway: L-leucine biosynthesis (amino-acid biosynthesis) in Halopseudomonas salegens.
